Organism: Chitinophaga rupis. Proteins placed by automatic annotation (unreviewed entries).

Sub-pathway: D-glyceraldehyde 3-phosphate and acetaldehyde from 2-deoxy-alpha-D-ribose 1-phosphate
Step 2 of 2: deoxyribose-phosphate aldolase (EC 4.1.2.4). Genes: deoC (SAMN04488505_101281, A0A1H7HHA3)
  2-deoxy-D-ribose 5-phosphate = D-glyceraldehyde 3-phosphate + acetaldehyde [RHEA:12821]

Pathway: 2-deoxy-D-ribose 1-phosphate degradation (carbohydrate degradation) in Chitinophaga rupis.
